Organism: Colobus angolensis palliatus. Proteins placed by automatic annotation (unreviewed entries).

Sub-pathway: (R)-lactate from methylglyoxal
Step 1 of 2: lactoylglutathione lyase (EC 4.4.1.5). Genes: ENSCANG00000030886.1 (A0A2K5IEI6)
  (R)-S-lactoylglutathione = methylglyoxal + glutathione [RHEA:19069]

Pathway: methylglyoxal degradation (secondary metabolite metabolism) in Colobus angolensis palliatus.
